A KEGG organism pathway
Organism: Cytobacillus gottheilii (Prokaryotes > Bacteria > Bacilli > Cytobacillus)
Genes are placed on KEGG's reference pathway by orthology. The organism may not use every step.
Only part of this genome's gene assignments is listed here.

## Reactions
Links L-2,4-Diaminobutanoate and 1,3-Diaminopropane. L-2,4-Diaminobutanoate <=> 1,3-Diaminopropane + CO2 (R07650, EC 4.1.1.86). Catalysed by L-2,4-diaminobutyrate decarboxylase: J1899_02745.

The pathway described above: Biosynthesis of various siderophores - Cytobacillus gottheilii
KEGG pathway cgot00975
Class: Metabolism > Biosynthesis of other secondary metabolites
